L-proline degradation into L-glutamate in Halogeometricum limi

Class: Amino-acid degradation. Proteins placed by automatic annotation (unreviewed entries).

Sub-pathway: L-glutamate from L-proline
Step 1 of 2: proline dehydrogenase (EC 1.5.5.2). Genes: SAMN04488124_0490 (A0A1I6FXH2), SAMN04488124_1361 (A0A1I6GPK7)
  L-proline + a quinone = (S)-1-pyrroline-5-carboxylate + a quinol + H(+) [RHEA:23784]
